# MSANTD4
Organism: Homo sapiens

Predicted complexes listed under this subunit:
- MSANTD4, GOLGA6A [hu.MAP3]